Organism: Shewanella atlantica. Proteins placed by automatic annotation (unreviewed entries).

Sub-pathway: ADP-L-glycero-beta-D-manno-heptose from D-glycero-beta-D-manno-heptose 7-phosphate
Step 1 of 4: D-glycero-beta-D-manno-heptose-7-phosphate kinase (EC 2.7.1.167); D-glycero-beta-D-manno-heptose 1-phosphate adenylyltransferase (EC 2.7.7.70). Genes: hldE (EKG39_19515, A0A3S0KD72)
  D-glycero-beta-D-manno-heptose 7-phosphate + ATP = D-glycero-beta-D-manno-heptose 1,7-bisphosphate + ADP + H(+) [RHEA:27473]
  D-glycero-beta-D-manno-heptose 1-phosphate + ATP + H(+) = ADP-D-glycero-beta-D-manno-heptose + diphosphate [RHEA:27465]
Step 4 of 4: ADP-glyceromanno-heptose 6-epimerase (EC 5.1.3.20). Genes: hldD (EKG39_19525, A0A3S0KCX6)
  ADP-D-glycero-beta-D-manno-heptose = ADP-L-glycero-beta-D-manno-heptose [RHEA:17577]

Pathway: ADP-L-glycero-beta-D-manno-heptose biosynthesis (nucleotide-sugar biosynthesis) in Shewanella atlantica.
